4-aminobutanoate degradation in Piaya cayana

Class: Amino-acid degradation. Proteins placed by automatic annotation (unreviewed entries).

Member: succinate-semialdehyde dehydrogenase (NAD(+)) (EC 1.2.1.24); succinate-semialdehyde dehydrogenase [NAD(P)(+)] (EC 1.2.1.16). Genes: Aldh5a1_0 (PIACAY_R05257, A0A850WND2)
  succinate semialdehyde + NAD(+) + H2O = succinate + NADH + 2 H(+) [RHEA:13217]
